Pathway: forasartsn pharmacodynamics pathway
Species: Chinchilla lanigera
Database: Rat Genome Database Pathway Ontology annotations
Description: The pathway of forasartan-target interaction and of the biochemical or physiological responses to drug. The drug is an antagonist of the angiotensin II receptor type 1. Genetic variations can cause differences in the response of the organism to the drug.
Identifier: PW:0002027
Parent terms: is a forasartan drug pathway
Evidence codes: ISO sequence orthology

Genes annotated directly (3):
- Agtr1 (angiotensin II receptor type 1): ISO from SMPDB
- Agt (angiotensinogen): ISO from SMPDB
- Ren (renin): ISO from SMPDB
